Organism: Enterovibrio nigricans DSM 22720. Proteins placed by automatic annotation (unreviewed entries).

Sub-pathway: ADP-L-glycero-beta-D-manno-heptose from D-glycero-beta-D-manno-heptose 7-phosphate
Step 1 of 4: D-glycero-beta-D-manno-heptose-7-phosphate kinase (EC 2.7.1.167); D-glycero-beta-D-manno-heptose 1-phosphate adenylyltransferase (EC 2.7.7.70). Genes: hldE (SAMN02745132_02151, A0A1T4UPH0)
  D-glycero-beta-D-manno-heptose 7-phosphate + ATP = D-glycero-beta-D-manno-heptose 1,7-bisphosphate + ADP + H(+) [RHEA:27473]
  D-glycero-beta-D-manno-heptose 1-phosphate + ATP + H(+) = ADP-D-glycero-beta-D-manno-heptose + diphosphate [RHEA:27465]
Step 4 of 4: ADP-glyceromanno-heptose 6-epimerase (EC 5.1.3.20). Genes: hldD (SAMN02745132_01752, A0A1T4UHA7)
  ADP-D-glycero-beta-D-manno-heptose = ADP-L-glycero-beta-D-manno-heptose [RHEA:17577]

Pathway: ADP-L-glycero-beta-D-manno-heptose biosynthesis (nucleotide-sugar biosynthesis) in Enterovibrio nigricans DSM 22720.
